A KEGG organism pathway
Organism: Clostridium asparagiforme (Prokaryotes > Bacteria > Clostridia > Enterocloster)
Derived from the reference map by orthology, which does not show that the pathway is active here.

## Reactions
- D-glycero-beta-D-manno-Heptose 1,7-bisphosphate => D-glycero-beta-D-manno-Heptose 1-phosphate. D-glycero-beta-D-manno-Heptose 1,7-bisphosphate + H2O <=> D-glycero-beta-D-manno-Heptose 1-phosphate + Orthophosphate (R05647, EC 3.1.3.82). Catalysed by D-glycero-D-manno-heptose 1,7-bisphosphate phosphatase: NQ535_04240.
- D-glycero-alpha-D-manno-Heptose 7-phosphate => D-glycero-alpha-D-manno-Heptose 1,7-bisphosphate. D-glycero-alpha-D-manno-Heptose 7-phosphate + ATP <=> D-glycero-alpha-D-manno-Heptose 1,7-bisphosphate + ADP (R09770, EC 2.7.1.168). Catalysed by D-glycero-alpha-D-manno-heptose-7-phosphate kinase: NQ535_04235.
- D-glycero-alpha-D-manno-Heptose 1,7-bisphosphate => D-glycero-alpha-D-manno-Heptose 1-phosphate. D-glycero-alpha-D-manno-Heptose 1,7-bisphosphate + H2O <=> D-glycero-alpha-D-manno-Heptose 1-phosphate + Orthophosphate (R09771, EC 3.1.3.83). Catalysed by D-glycero-D-manno-heptose 1,7-bisphosphate phosphatase: NQ535_04240.
- D-glycero-alpha-D-manno-Heptose 1-phosphate + GTP <=> GDP-D-glycero-alpha-D-manno-heptose + Diphosphate (R09772, EC 2.7.7.71). Catalysed by D-glycero-alpha-D-manno-heptose 1-phosphate guanylyltransferase: NQ535_04230.

This pathway is Lipopolysaccharide biosynthesis - Clostridium asparagiforme.
KEGG pathway casp00540
Class: Metabolism > Glycan biosynthesis and metabolism
